EMBL GEMs Pseudodesulfovibrio aespoeensis Aspo 2, a genome-scale metabolic model of Pseudodesulfovibrio aespoeensis Aspo 2: subsystems with one or two reactions
The model file names no subsystems; reactions are grouped by the subsystem or pathway that their identifiers have in BiGG, VMH, KEGG or MetaCyc, so a group may be only a fragment of its pathway.

1. Phosphoacetylglucosamine mutase, EC 5.4.2.3
   N-Acetyl-D-glucosamine 6-phosphate <=> N-Acetyl-D-glucosamine 1-phosphate  (cytosol)
Subsystem: Aminosugars metabolism

1. Acetolactate decarboxylase, EC 4.1.1.5
   (S)-2-Acetolactate + H+ => CO2 + R Acetoin  (cytosol)
   Genes: WP_013513314.1 or WP_013515953.1
Subsystem: Carbohydrate Metabolism

1. [acyl-carrier-protein] phosphodiesterase, EC 3.1.4.14
   Acyl carrier protein + H2O => Apoprotein + H+ + Pantetheine 4'-phosphate  (cytosol)
   Genes: WP_013514606.1
Subsystem: Vitamins & Cofactor Biosynthesis

1. Acetyl-CoA synthase (propionate), EC 6.2.1.17
   ATP + CoA + Propionate (n-C3:0) => AMP + Propanoyl-CoA + Diphosphate  (cytosol)
   Genes: WP_013513498.1 or WP_013513615.1
Subsystem: Propanoate metabolism

1. Acetoin dehydrogenase
   CoA + NAD+ + R Acetoin => Acetaldehyde + Acetyl-CoA + H+ + NADH  (cytosol)
Subsystem: Alternate Carbon, Butanediol Metabolism

1. Acylphosphatase (2), EC 3.6.1.7
   Acetyl phosphate + H2O => Acetate + H+ + Phosphate  (cytosol)
   Genes: WP_013515727.1
Subsystem: Pyruvate Met

1. Adenosine kinase
   Adenosine + GTP => AMP + GDP + H+  (cytosol)
   Genes: WP_013514356.1
2. Adenosine kinase
   Adenosine + DGTP => AMP + DGDP + H+  (cytosol)
   Genes: WP_013514356.1
Subsystem: Purine synthesis

1. Phosphoribosylaminoimidazole carboxylase, EC 4.1.1.21
   5-amino-1-(5-phospho-D-ribosyl)imidazole + CO2 <=> 5-amino-1-(5-phospho-D-ribosyl)imidazole-4-carboxylate + H+  (cytosol)
   Genes: WP_013516208.1
Subsystem: IMP Biosynthesis

1. Aldehyde dehydrogenase (indole-3-acetaldehyde, NAD), EC 1.2.1.3
   H2O + NAD+ + Indole 3 acetaldehyde => 2 H+ + NADH + Indole 3 acetate  (cytosol)
2. Tryptophan transaminase, EC 2.6.1.27
   2-Oxoglutarate + L-Tryptophan <=> L-Glutamate + Indolepyruvate  (cytosol)
   Genes: WP_013513254.1 or WP_013513636.1 or WP_013514980.1 or WP_013515560.1
Subsystem: Tryptophan metabolism

1. S-adenosylmethione:2-demthylmenaquinone methyltransferase (menaquinone 8)
   2-Demethylmenaquinone 8 + S-Adenosyl-L-methionine + H+ => S-Adenosyl-L-homocysteine + Menaquinol 8  (cytosol)
   Genes: WP_013513745.1
Subsystem: Ubiquinone Biosynthesis

1. Adenosine 5'-phosphosulfate reductase;, EC 1.8.4.10
   Adenosine 5'-phosphosulfate + Reduced thioredoxin => AMP + 2 H+ + Sulfite + Oxidized thioredoxin  (cytosol)
   Genes: WP_013515293.1
2. Sulfite reductase (ferredoxin dependent)
   8 H+ + Sulfite + 3 Ferredoxin (reduced form 4:2) => 3 H2O + Hydrogen sulfide + 3 Ferredoxin (oxidized form 4:2)  (cytosol)
Subsystem: Sulfur metabolism

1. Aspartate 4-decarboxylase, EC 4.1.1.12
   L-Aspartate + H+ => L-Alanine + CO2  (cytosol)
   Genes: WP_013513238.1
Subsystem: Alanine, aspartate and glutamate metabolism

1. CHOLINE-SULFATASE-RXN, EC 3.1.6.6
   H2O + Choline sulfate => Choline + H+ + Sulfate  (cytosol)
   Genes: WP_013516035.1
Subsystem: Alternate Carbon and Nitrogen source, Amines and Polyamines Metabolism

1. Chorismate transport inout via proton symport
   H+ [extracellular space] + Chorismate [extracellular space] <=> Chorismate [cytosol] + H+ [cytosol]
Subsystem: Secondary transporters

1. DCMP deaminase, EC 3.5.4.12
   DCMP + H+ + H2O <=> DUMP + Ammonium  (cytosol)
   Genes: WP_013515711.1
2. Pyruvate kinase(5), EC 2.7.1.40
   H+ + IDP + Phosphoenolpyruvate => ITP + Pyruvate  (cytosol)
   Genes: WP_013515672.1
Subsystem: Pyrimidine metabolism

1. Palmitoyl CoA desaturase  n C160CoA   n C161CoA, EC 1.14.19.1
   H+ + NADPH + O2 + Palmitoyl-CoA (n-C16:0CoA) => 2 H2O + Hexadecenoyl-CoA (n-C16:1CoA) + NADP+  (cytosol)
2. Stearoyl CoA desaturase  n C180CoA   n C181CoA, EC 1.14.19.1
   H+ + NADPH + O2 + Stearoyl-CoA (n-C18:0CoA) => 2 H2O + NADP+ + Octadecenoyl-CoA (n-C18:1CoA)  (cytosol)
Subsystem: Fatty Acid Metabolism

1. 4 hydroxyphenylacetate 3 monooxygenase nadh, EC 1.14.14.9
   H+ + NADH + O2 + 4-Hydroxyphenylacetate => H2O + NAD+ + 3-4-Dihydroxyphenylacetate  (cytosol)
   Genes: WP_013515035.1
2. 3 4 dihydroxyphenylacetate 2 3 dioxygenase, EC 1.13.11.15
   O2 + 3-4-Dihydroxyphenylacetate => H+ + 2-Hydroxy-5-carboxymethylmuconate-Semialdehyde  (cytosol)
Subsystem: 4 hydroxyphenylacetate catabolism

1. Fatty acid  CoA ligase  tetradecanoate
   ATP + CoA + Tetradecanoate (n-C14:0) => AMP + Diphosphate + Tetradecanoyl-CoA (n-C14:0CoA)  (cytosol)
   Genes: WP_013513500.1 or WP_013515868.1
Subsystem: Fatty Acid Degradation

1. FADOX
   FADH2 + Menaquinone 6 => FAD + Menaquinol 6  (cytosol)
Subsystem: Respiratory chain

1. D Fructose 1 phosphate D glyceraldehyde 3 phosphate lyase, EC 4.1.2.13
   D-Fructose 1-phosphate <=> Dihydroxyacetone phosphate + D-Glyceraldehyde  (cytosol)
   Genes: WP_013514959.1
2. Mannose 1 phosphate guanylyltransferase, EC 2.7.7.13
   GTP + H+ + D-Mannose 1-phosphate => GDP-D-mannose + Diphosphate  (cytosol)
   Genes: WP_013514909.1 or WP_083808599.1
Subsystem: Fructose and mannose metabolism

1. Formate dehydrogenase, EC 1.2.1.2
   Formate + NAD+ => CO2 + NADH  (cytosol)
   Genes: WP_013513130.1 and WP_013514091.1
Subsystem: Methane metabolism

1. Glycine-cleavage complex, EC 1.4.4.2
   Glycine + H+ + Lipoylprotein => CO2 + S Aminomethyldihydrolipoylprotein  (cytosol)
Subsystem: Glycine, serine and threonine metabolism

1. Glycine cleavage complex, EC 2.1.2.10
   5,6,7,8-Tetrahydrofolate + S Aminomethyldihydrolipoylprotein => 5,10-Methylenetetrahydrofolate + Ammonium + Dihydrolipolprotein  (cytosol)
   Genes: WP_013514504.1
Subsystem: One carbon pool by folate

1. Glycolate dehydrogenase (NAD), EC 1.1.1.79
   Glyoxylate + H+ + NADH => Glycolate + NAD+  (cytosol)
   Genes: WP_013515590.1
2. Glycolate dehydrogenase (NADP), EC 1.1.1.79
   Glyoxylate + H+ + NADPH => Glycolate + NADP+  (cytosol)
   Genes: WP_013515590.1
Subsystem: Glyoxylate Metabolism

1. Glycolate oxidase, EC 1.1.3.15
   Glycolate + O2 => Glyoxylate + Hydrogen peroxide  (cytosol)
   Genes: WP_013514017.1
2. Serine-glyoxilate aminotransferase, EC 2.6.1.45
   Glyoxylate + L-Serine <=> Glycine + Hydroxypyruvate  (cytosol)
Subsystem: Glyoxylate and dicarboxylate metabolism

1. Hydroxyacylglutathione hydrolase, EC 3.1.2.6
   H2O + (R)-S-Lactoylglutathione => Reduced glutathione + H+ + D-Lactate  (cytosol)
   Genes: WP_013514332.1
2. Methylglyoxal synthase, EC 4.2.3.3
   Dihydroxyacetone phosphate => Methylglyoxal + Phosphate  (cytosol)
   Genes: none (spontaneous)
Subsystem: Methylglyoxal Metabolism

1. Glyoxalase I; Ni-dependent, EC 4.4.1.5
   (R)-S-Lactoylglutathione <=> Reduced glutathione + Methylglyoxal  (cytosol)
2. Phosphoribulokinase, EC 2.7.1.19
   ATP + D-Ribulose 5-phosphate => ADP + H+ + D-Ribulose 1,5-bisphosphate  (cytosol)
   Genes: WP_013515454.1
Subsystem: Calvin cycle/Pentose phosphate pathway

1. Potassium transport out via proton antiport
   Potassium [cytosol] + H+ [extracellular space] => H+ [cytosol] + Potassium [extracellular space]
   Genes: WP_013514029.1 or WP_013514031.1 or WP_013514033.1 or WP_013514241.1
Subsystem: Channel-type facilitator

1. Alpha glucosidase, EC 3.2.1.20
   H2O + Maltose => 2 D-Glucose  (cytosol)
Subsystem: Starch and sucrose metabolism

1. Methyl cis aconitase
   2-Methylcitrate <=> Methylisocitrate  (cytosol)
Subsystem: Carbohydrates and related molecules

1. Myo Inositol 1 phosphate synthase, EC 5.5.1.4
   D-Glucose 6-phosphate => 1D-myo-Inositol 1-phosphate  (cytosol)
   Genes: WP_013513273.1
Subsystem: Inositol phosphate metabolism

1. Nucleoside-triphosphatase (ATP), EC 3.6.4.9
   ATP + H2O => ADP + H+ + Phosphate  (cytosol)
   Genes: WP_013513795.1 or WP_013514200.1 or WP_013515243.1
2. ATP maintenance requirement, EC 3.6.1.15, 3.6.1.3, 3.6.1.5
   ATP + H2O => ADP + H+ + Phosphate  (cytosol)
   Genes: none (spontaneous)
Subsystem: Biomass and maintenance functions

1. NTRARz
   Nitrate + Reduced thioredoxin => H2O + Nitrite + Oxidized thioredoxin  (cytosol)
   Genes: WP_013516166.1
Subsystem: Nitrite metabolism

1. Phenylacetic acid transport via outer membrane porin
   Phenylacetic acid [extracellular space] <=> Phenylacetic acid [periplasm]
Subsystem: Aromatic Acid Breakdown

1. Pyruvate dehydrogenase (lipoamide), EC 1.2.4.1
   H+ + Pyruvate + Lipoamide => CO2 + S-Acetyldihydrolipoamide  (cytosol)
2. Pyruvate dehydrogenase (dihydrolipoamide) reversible, EC 2.3.1.12
   CoA + S-Acetyldihydrolipoamide <=> Acetyl-CoA + Dihydrolipoamide  (cytosol)
Subsystem: Gluconeogenesis

1. Phosphoribosylaminoimidazole synthetase, EC 6.3.3.1
   ATP + 2-(Formamido)-N1-(5-phospho-D-ribosyl)acetamidine => ADP + 5-amino-1-(5-phospho-D-ribosyl)imidazole + H+ + Phosphate  (cytosol)
   Genes: WP_013515665.1
Subsystem: Nucleotides and nucleic acids

1. Pyridoxine oxidase, EC 1.4.3.5
   O2 + Pyridoxine => Hydrogen peroxide + Pyridoxal  (cytosol)
Subsystem: Vitamin B6 metabolism

1. Succinyl-coA reductase (NADPH), EC 1.2.1.76
   H+ + NADPH + Succinyl-CoA <=> CoA + NADP+ + Succinic semialdehyde  (cytosol)
Subsystem: Oxidoreduction of electron transfer metabolites

1. Succinate transport via ABC system
   ATP [cytosol] + H2O [cytosol] + Succinate [extracellular space] => ADP [cytosol] + H+ [cytosol] + Phosphate [cytosol] + Succinate [cytosol]
   Genes: WP_013515833.1
Subsystem: SUCC transport

1. DTDP-4-dehydrorhamnose reductase, EC 1.1.1.133
   DTDP-L-rhamnose + NADP+ <=> DTDP-4-dehydro-6-deoxy-L-mannose + H+ + NADPH  (cytosol)
   Genes: WP_013514262.1
Subsystem: Lipopolysaccharide biosynthesis

1. Hydrogen peroxide reductase (thioredoxin), EC 1.11.1.16
   Hydrogen peroxide + Reduced thioredoxin => 2 H2O + Oxidized thioredoxin  (cytosol)
   Genes: (WP_013513114.1 and WP_013513122.1) or (WP_013513122.1 and WP_013514751.1) or (WP_013514188.1 and WP_013514751.1)
Subsystem: Cofactor and Prosthetic Group Metabolism

1. L-allo-Threonine Aldolase, EC 4.1.2.5
   L-Allo-threonine => Acetaldehyde + Glycine  (cytosol)
   Genes: WP_013515498.1
2. Threonine aldolase, EC 4.1.2.5
   L-Threonine => Acetaldehyde + Glycine  (cytosol)
   Genes: WP_013515498.1 or WP_013515692.1
Subsystem: Glycine, serine, alanine, and threonine metabolism

1. L-threonine transport via ABC system
   ATP [cytosol] + H2O [cytosol] + L-Threonine [extracellular space] => ADP [cytosol] + H+ [cytosol] + Phosphate [cytosol] + L-Threonine [cytosol]
   Genes: (WP_013515374.1 and WP_013515375.1 and WP_013515377.1 and WP_013515918.1 and WP_049776452.1) or (WP_013515375.1 and WP_013515870.1 and WP_013515871.1 and WP_013515915.1 and WP_041271469.1)
Subsystem: ATP-driven transport

1. Thiaminase, EC 3.5.99.2
   H2O + Thiamin => 4-Amino-5-hydroxymethyl-2-methylpyrimidine + 4-Methyl-5-(2-hydroxyethyl)-thiazole + H+  (cytosol)
Subsystem: Thiamine metabolism

1. UDP-N-acetyl-D-glucosamine 2-epimerase (Hydrolysis), EC 5.1.3.7
   H2O + UDP-N-acetyl-D-glucosamine => N-Acetyl-D-mannosamine + H+ + UDP  (cytosol)
   Genes: WP_013514908.1
Subsystem: Aminosugar metabolism

1. Urease, EC 3.5.1.5
   2 H+ + H2O + Urea => CO2 + 2 Ammonium  (cytosol)
Subsystem: UREA CYCLE